FMN biosynthesis in Capsicum baccatum

Class: Cofactor biosynthesis. Proteins placed by automatic annotation (unreviewed entries).

Other members. Genes: CQW23_17610 (A0A2G2WEB7), CQW23_04607 (A0A2G2XFK5)
